A KEGG organism pathway
Organism: Clavibacter sepedonicus (Prokaryotes > Bacteria > Actinomycetota > Clavibacter)
Projected from a reference pathway through KEGG orthologs, so not all of it need apply to this organism.

Reaction sequence 1 (genes listed for only part of it):
1. CO2 + D-Ribulose 1,5-bisphosphate => 3-Phospho-D-glycerate. Reaction R00024. No gene is listed for this step.
2. 3-Phospho-D-glycerate => 3-Phospho-D-glyceroyl phosphate. ATP + 3-Phospho-D-glycerate <=> ADP + 3-Phospho-D-glyceroyl phosphate (R01512, EC 2.7.2.3). Catalysed by phosphoglycerate kinase: pgk (CMS1987).
3. 3-Phospho-D-glyceroyl phosphate => D-Glyceraldehyde 3-phosphate. D-Glyceraldehyde 3-phosphate + Orthophosphate + NAD+ <=> 3-Phospho-D-glyceroyl phosphate + NADH + H+ (R01061, EC 1.2.1.12). Catalysed by glyceraldehyde 3-phosphate dehydrogenase (phosphorylating): gap (CMS1988).
4. D-Glyceraldehyde 3-phosphate <=> Glycerone phosphate (R01015, EC 5.3.1.1). Catalysed by triosephosphate isomerase (TIM): tpiA (CMS1986), tpiA (CMS2381).
5. D-Glyceraldehyde 3-phosphate + Glycerone phosphate => D-Fructose 1,6-bisphosphate. D-Fructose 1,6-bisphosphate <=> Glycerone phosphate + D-Glyceraldehyde 3-phosphate (R01068, EC 4.1.2.13). Catalysed by fructose-bisphosphate aldolase, class II: fba (CMS2413).
6. D-Fructose 1,6-bisphosphate => D-Fructose 6-phosphate. D-Fructose 1,6-bisphosphate + H2O <=> D-Fructose 6-phosphate + Orthophosphate (R00762, EC 3.1.3.11). Catalysed by fructose-1,6-bisphosphatase II: glpX (CMS2722).
7. D-Fructose 6-phosphate + D-Glyceraldehyde 3-phosphate <=> D-Erythrose 4-phosphate + D-Xylulose 5-phosphate (R01067, EC 2.2.1.1). Catalysed by transketolase: tkt (CMS1978).
8. D-Erythrose 4-phosphate + Glycerone phosphate => Sedoheptulose 1,7-bisphosphate. Sedoheptulose 1,7-bisphosphate <=> Glycerone phosphate + D-Erythrose 4-phosphate (R01829, EC 4.1.2.13). Catalysed by fructose-bisphosphate aldolase, class II: fba.
9. From the product of step 7: D-Erythrose 4-phosphate + D-Fructose 6-phosphate => Sedoheptulose 7-phosphate + D-Glyceraldehyde 3-phosphate. Sedoheptulose 7-phosphate + D-Glyceraldehyde 3-phosphate <=> D-Erythrose 4-phosphate + D-Fructose 6-phosphate (R08575, EC 2.2.1.2). Catalysed by transaldolase: tal (CMS1979).
10. From the product of step 8: Sedoheptulose 1,7-bisphosphate => Sedoheptulose 7-phosphate. Reaction R01845. No gene is listed for this step.
11. Sedoheptulose 7-phosphate + D-Glyceraldehyde 3-phosphate <=> D-Ribose 5-phosphate + D-Xylulose 5-phosphate (R01641, EC 2.2.1.1). Catalysed by transketolase: tkt.
12. D-Ribose 5-phosphate <=> D-Ribulose 5-phosphate (R01056, EC 5.3.1.6). Catalysed by ribose 5-phosphate isomerase B: CMS1493, CMS2382.
13. From the product of step 11: D-Xylulose 5-phosphate => D-Ribulose 5-phosphate. D-Ribulose 5-phosphate <=> D-Xylulose 5-phosphate (R01529, EC 5.1.3.1). Catalysed by ribulose-phosphate 3-epimerase: rpe (CMS2020).
14. D-Ribulose 5-phosphate => D-Ribulose 1,5-bisphosphate. Reaction R01523. No gene is listed for this step.

Further reactions:
- Phosphoenolpyruvate => Oxaloacetate. Orthophosphate + Oxaloacetate <=> H2O + Phosphoenolpyruvate + CO2 (R00345, EC 4.1.1.31). Catalysed by phosphoenolpyruvate carboxylase: ppc (CMS1939).

The pathway described above: Carbon fixation in photosynthetic organisms - Clavibacter sepedonicus
KEGG pathway cms00710
Class: Metabolism > Energy metabolism
